Organism: Magnolia biondii
Source: MapMan bin assignment (PLAZA 5.0)

13-lipoxygenase (3):
MBI01_g02367_MAGBIO, MBI01_g26625_MAGBIO, MBI19_g47928_MAGBIO

Allene oxidase synthase (3):
MBI16_g31338_MAGBIO, MBI16_g29184_MAGBIO, MBI05_g36571_MAGBIO

Allene oxidase cyclase (2):
MBI09_g40287_MAGBIO, MBI16_g25112_MAGBIO

Oxophytodienoate export protein (1):
MBI16_g27092_MAGBIO

Oxophytodienoate reductase (1):
MBI13_g27163_MAGBIO

OPC-8:CoA synthetase (1):
MBI05_g46137_MAGBIO

MapMan bin: Phytohormone action > jasmonic acid > biosynthesis
Identifier: 11.7.1
Parent bin: Phytohormone action > jasmonic acid
Child terms with annotated genes: Phytohormone action > jasmonic acid > biosynthesis > 13-lipoxygenase (LOX) (3); Phytohormone action > jasmonic acid > biosynthesis > allene oxidase synthase (AOS) (3); Phytohormone action > jasmonic acid > biosynthesis > allene oxidase cyclase (AOC) (2); Phytohormone action > jasmonic acid > biosynthesis > oxophytodienoate export protein (JASSY) (1); Phytohormone action > jasmonic acid > biosynthesis > oxophytodienoate reductase (OPR3) (1); Phytohormone action > jasmonic acid > biosynthesis > OPC-8:CoA synthetase (ACS) (1)
